KBase model GCF_000477435.1: Fatty acid biosynthesis
Organism: Candidatus Symbiobacter mobilis CR
29 reactions and 8 genes.
The model file names no subsystems; reactions are grouped by the subsystem or pathway that their identifiers have in BiGG, VMH, KEGG or MetaCyc, so a group may be only a fragment of its pathway.

- ATP + H2CO3 + Holo-[carboxylase] <-> ADP + Phosphate + H+ + Carboxybiotin-carboxyl-carrier protein in the cytosol. biotin-carboxyl-carrier-protein:carbon-dioxide ligase (ADP-forming) (EC 6.3.4.14), encoded by CENROD_RS05090 and CENROD_RS05085.
- NADP + R-3-hydroxypalmitoyl-acyl-carrierprotein- <-> NADPH + 3-oxohexadecanoyl-acp in the cytosol. (3R)-3-Hydroxypalmitoyl-[acyl-carrier-protein]:NADP+ oxidoreductase (EC 1.1.1.100, 2.3.1.85, 2.3.1.86), encoded by CENROD_RS02605 and CENROD_RS03380.
- NADP + D-3-Hydroxydodecanoyl-[acp] <-> NADPH + 3-oxododecanoyl-acp in the cytosol. (3R)-3-Hydroxydodecanoyl-[acyl-carrier-protein]:NADP+ oxidoreductase (EC 1.1.1.100, 2.3.1.85, 2.3.1.86), encoded by CENROD_RS02605 and CENROD_RS03380.
- NADH + 2 H+ + But-2-enoyl-[acyl-carrier protein] -> NAD + Butyryl-ACP in the cytosol. Butyryl-[acyl-carrier protein]:malonyl-CoA C-acyltransferase(decarboxylating, oxoacyl- and enoyl-reducing) (EC 1.3.1.9, 2.3.1.86), encoded by CENROD_RS04430.
- Butyryl-ACP + Malonyl-acyl-carrierprotein- -> CO2 + 3-Oxohexanoyl-[acp] + ACP in the cytosol. butyryl-[acyl-carrier protein]:malonyl-[acyl-carrier-protein] C-acyltransferase (decarboxylating) (EC 2.3.1.179, 2.3.1.180, 2.3.1.41), encoded by CENROD_RS03390 and CENROD_RS03370.
- NADP + D-3-Hydroxyhexanoyl-[acp] <-> NADPH + 3-Oxohexanoyl-[acp] in the cytosol. (3R)-3-Hydroxyhexanoyl-[acyl-carrier-protein]:NADP+ oxidoreductase (EC 1.1.1.100, 2.3.1.85, 2.3.1.86), encoded by CENROD_RS02605 and CENROD_RS03380.
- CoA + H+ + hexadecanoyl-acp <-> Palmitoyl-CoA + ACP in the cytosol. [Acyl-carrier-protein] acetyltransferase, encoded by CENROD_RS03375.
- H+ + Malonyl-CoA + ACP <-> CoA + Malonyl-acyl-carrierprotein- in the cytosol. Malonyl-CoA:[acyl-carrier-protein] S-malonyltransferase (EC 2.3.1.39, 2.3.1.85, 2.3.1.86), encoded by CENROD_RS03375.
- H+ + Hexanoyl-ACP + Malonyl-acyl-carrierprotein- -> CO2 + 3-oxooctanoyl-acp + ACP in the cytosol. hexanoyl-[acyl-carrier protein]:malonyl-[acyl-carrier-protein] C-acyltransferase (decarboxylating) (EC 2.3.1.179, 2.3.1.180, 2.3.1.41), encoded by CENROD_RS03390 and CENROD_RS03370.
- NADP + (R)-3-Hydroxyoctanoyl-[acyl-carrier protein] <-> NADPH + H+ + 3-oxooctanoyl-acp in the cytosol. (3R)-3-Hydroxyoctanoyl-[acyl-carrier-protein]:NADP+ oxidoreductase (EC 1.1.1.100, 2.3.1.85, 2.3.1.86), encoded by CENROD_RS02605 and CENROD_RS03380.
- Acetyl-CoA + ACP <-> CoA + Acetyl-ACP in the cytosol. acetyl-CoA:[acyl-carrier-protein] S-acetyltransferase (EC 2.3.1.179, 2.3.1.180, 2.3.1.38), encoded by CENROD_RS03390 and CENROD_RS03370.
- Malonyl-acyl-carrierprotein- + Acetyl-ACP -> CO2 + Acetoacetyl-ACP + ACP in the cytosol. Acyl-[acyl-carrier-protein]:malonyl-[acyl-carrier-protein] C-acyltransferase (decarboxylating) (EC 2.3.1.179, 2.3.1.180, 2.3.1.41), encoded by CENROD_RS03390 and CENROD_RS03370.
- NADP + (R)-3-Hydroxybutanoyl-[acyl-carrier protein] <-> NADPH + Acetoacetyl-ACP in the cytosol. (3R)-3-Hydroxybutanoyl-[acyl-carrier protein]:NADP+ oxidoreductase (EC 1.1.1.100, 2.3.1.85, 2.3.1.86), encoded by CENROD_RS02605 and CENROD_RS03380.
- 6 NADPH + 6 H+ + 3 Malonyl-acyl-carrierprotein- + Acetyl-ACP -> 3 H2O + 6 NADP + 3 CO2 + Octanoyl-ACP + 3 ACP in the cytosol. fatty acyl-ACP synthase (n-C8:0ACP), mitochondrial, lumped reaction, no gene assigned.
- Octanoyl-ACP + Malonyl-acyl-carrierprotein- -> CO2 + 3-oxodecanoyl-acp + ACP in the cytosol. Octanoyl-[acyl-carrier protein]:malonyl-[acyl-carrier-protein] C-acyltransferase (decarboxylating) (EC 2.3.1.179, 2.3.1.180, 2.3.1.41), encoded by CENROD_RS03390 and CENROD_RS03370.
- NADP + (R)-3-Hydroxydecanoyl-[acyl-carrier protein] <-> NADPH + H+ + 3-oxodecanoyl-acp in the cytosol. (3R)-3-Hydroxydecanoyl-[acyl-carrier-protein]:NADP+ oxidoreductase (EC 1.1.1.100, 2.3.1.85, 2.3.1.86), encoded by CENROD_RS02605 and CENROD_RS03380.
- Decanoyl-ACP + Malonyl-acyl-carrierprotein- -> CO2 + 3-oxododecanoyl-acp + ACP in the cytosol. Decanoyl-[acyl-carrier protein]:malonyl-[acyl-carrier-protein] C-acyltransferase (decarboxylating) (EC 2.3.1.179, 2.3.1.180, 2.3.1.41), encoded by CENROD_RS03390 and CENROD_RS03370.
- Dodecanoyl-ACP + Malonyl-acyl-carrierprotein- -> CO2 + 3-oxotetradecanoyl-acp + ACP in the cytosol. dodecanoyl-[acyl-carrier-protein]:malonyl-[acyl-carrier-protein] C-acyltransferase (decarboxylating) (EC 2.3.1.179, 2.3.1.180, 2.3.1.41), encoded by CENROD_RS03390 and CENROD_RS03370.
- NADP + HMA <-> NADPH + 3-oxotetradecanoyl-acp in the cytosol. (3R)-3-Hydroxytetradecanoyl-[acyl-carrier-protein]:NADP+ oxidoreductase (EC 1.1.1.100, 2.3.1.85, 2.3.1.86), encoded by CENROD_RS02605 and CENROD_RS03380.
- Myristoyl-ACP + Malonyl-acyl-carrierprotein- -> CO2 + 3-oxohexadecanoyl-acp + ACP in the cytosol. Tetradecanoyl-[acyl-carrier protein]:malonyl-[acyl-carrier-protein] C-acyltransferase (decarboxylating) (EC 2.3.1.179, 2.3.1.180, 2.3.1.41), encoded by CENROD_RS03390 and CENROD_RS03370.
- NADH + H+ + (2E)-Octadecenoyl-[acp] <-> NAD + Stearoyl-[acyl-carrier protein] in the cytosol. rxn07579 (EC 1.3.1.-, 1.3.1.9), encoded by CENROD_RS04430.
- NADH + H+ + (2E)-Octenoyl-[acp] -> NAD + Octanoyl-ACP in the cytosol. Octanoyl-[acyl-carrier protein]:malonyl-CoA C-acyltransferase(decarboxylating, oxoacyl- and enoyl-reducing) (EC 1.3.1.9, 2.3.1.86), encoded by CENROD_RS04430.
- NADH + H+ + (2E)-Hexadecenoyl-[acp] -> NAD + hexadecanoyl-acp in the cytosol. Hexadecanoyl-[acyl-carrier protein]:malonyl-CoA C-acyltransferase(decarboxylating, oxoacyl- and enoyl-reducing) (EC 1.3.1.9, 2.3.1.86), encoded by CENROD_RS04430.
- NADH + 2 H+ + (2E)-Tetradecenoyl-[acp] -> NAD + Myristoyl-ACP in the cytosol. Tetradecanoyl-[acyl-carrier protein]:malonyl-CoA C-acyltransferase(decarboxylating, oxoacyl- and enoyl-reducing) (EC 1.3.1.9, 2.3.1.86), encoded by CENROD_RS04430.
- NADH + H+ + (2E)-Hexenoyl-[acp] -> NAD + Hexanoyl-ACP in the cytosol. Hexanoyl-[acyl-carrier protein]:malonyl-CoA C-acyltransferase(decarboxylating, oxoacyl- and enoyl-reducing) (EC 1.3.1.9, 2.3.1.86), encoded by CENROD_RS04430.
- (R)-3-Hydroxydecanoyl-[acyl-carrier protein] -> H2O + H+ + (2E)-Decenoyl-[acp] in the cytosol. (3R)-3-Hydroxybutanoyl-[acyl-carrier-protein] hydro-lyase (EC 2.3.1.85, 2.3.1.86, 4.2.1.58), no gene assigned.
- NADH + 2 H+ + (2E)-Decenoyl-[acp] -> NAD + Decanoyl-ACP in the cytosol. Decanoyl-[acyl-carrier protein]:malonyl-CoA C-acyltransferase(decarboxylating, oxoacyl- and enoyl-reducing) (EC 1.3.1.9, 2.3.1.86), encoded by CENROD_RS04430.
- D-3-Hydroxydodecanoyl-[acp] -> H2O + (2E)-Dodecenoyl-[acp] in the cytosol. (3R)-3-Hydroxybutanoyl-[acyl-carrier-protein] hydro-lyase (EC 2.3.1.85, 2.3.1.86, 4.2.1.58), no gene assigned.
- NADH + 2 H+ + (2E)-Dodecenoyl-[acp] -> NAD + Dodecanoyl-ACP in the cytosol. Dodecanoyl-[acyl-carrier protein]:malonyl-CoA C-acyltransferase(decarboxylating, oxoacyl- and enoyl-reducing) (EC 1.3.1.9, 2.3.1.86), encoded by CENROD_RS04430.